Organism: Pseudorhizobium flavum. Proteins placed by automatic annotation (unreviewed entries).

Member: 6-carboxytetrahydropterin synthase (EC 4.1.2.50). Genes: HNQ75_001198 (A0A7W9YVT9)
  7,8-dihydroneopterin 3'-triphosphate + H2O = 6-carboxy-5,6,7,8-tetrahydropterin + triphosphate + acetaldehyde + 2 H(+) [RHEA:27966]

Pathway: 7-cyano-7-deazaguanine biosynthesis (purine metabolism) in Pseudorhizobium flavum.
